Pathway: DNA replication - Jeotgalibaca arthritidis
KEGG pathway jar03030
Organism: Jeotgalibaca arthritidis (Prokaryotes > Bacteria > Bacilli > Jeotgalibaca)
The steps and any description are KEGG's general ones. This genome's genes are matched to them by orthology.
Class: Genetic Information Processing > Replication and repair

Genes
G7057_06595: hypothetical protein [K02342; EC 2.7.7.7]
dnaE (G7057_10350): DNA polymerase III subunit alpha [K02337; EC 2.7.7.7]
G7057_11125: PolC-type DNA polymerase III [K03763; EC 2.7.7.7]
dnaX (G7057_04680): DNA polymerase III subunit gamma/tau [K02343; EC 2.7.7.7]
holB (G7057_04650): DNA polymerase III subunit delta' [K02341; EC 2.7.7.7]
holA (G7057_09770): DNA polymerase III subunit delta [K02340; EC 2.7.7.7]
dnaN (G7057_05380): DNA polymerase III subunit beta [K02338; EC 2.7.7.7]
dnaB (G7057_05330): replicative DNA helicase [K02314; EC 5.6.2.3]
G7057_10540: DNA primase [K02316; EC 2.7.7.101]
ssb (G7057_05350): single-stranded DNA-binding protein [K03111]
G7057_07210: single-stranded DNA-binding protein [K03111]
G7057_11335: ribonuclease HI family protein [K03469; EC 3.1.26.4]
G7057_10740: ribonuclease HII [K03470; EC 3.1.26.4]
polA (G7057_08800): DNA polymerase I [K02335; EC 2.7.7.7]
ligA (G7057_07320): NAD-dependent DNA ligase LigA [K01972; EC 6.5.1.2]
